Tetrahydrofolate interconversion in Alkalilimnicola ehrlichii MLHE-1

Class: One-carbon metabolism. Proteins placed by automatic annotation (unreviewed entries).

Member: methylenetetrahydrofolate reductase (NADH) (EC 1.5.1.54); methylenetetrahydrofolate reductase [NAD(P)H] (EC 1.5.1.20). Genes: Mlg_2264 (Q0A6D1)
  (6S)-5-methyl-5,6,7,8-tetrahydrofolate + NAD(+) = (6R)-5,10-methylene-5,6,7,8-tetrahydrofolate + NADH + H(+) [RHEA:19821]
